One subsystem of AGORA2 Clostridium cochlearium NCTC13027, a genome-scale metabolic model of Clostridium cochlearium NCTC13027, version 2.01: 13 reactions and 8 genes.

reaction | equation | compartment | EC | gene rule | PMID
alkaline phosphatase (Dihydroneopterin) | 7,8-dihydroneopterin 3-triphosphate(4-) + 3 Water → Dihydroneopterin + 2 proton + 3 hydrogenphosphate | cytosol | 3.1.3.1 | CKV72_RS02585 | -
Meso-diaminopimelate D-dehydrogenase | meso-2,6-Diaminoheptanedioate + Water + Nicotinamide adenine dinucleotide phosphate ⇌ proton + L-2-Amino-6-oxopimelate + Nicotinamide adenine dinucleotide phosphate - reduced + Ammonium | cytosol | 1.4.1.16 | CKV72_RS10825 | -
dihydrofolate synthase | ATP + Dihydropteroate + L-glutamate → ADP + 7,8-Dihydrofolate + proton + hydrogenphosphate | cytosol | 6.3.2.12 | CKV72_RS09540 and CKV72_RS09540 | -
Formiminotetrahydrofolate Cyclodeaminase (Ec 4.3.1.4) | 5-Formiminotetrahydrofolate + 2 proton ⇌ 5,10-Methenyltetrahydrofolate + Ammonium | cytosol | 3.2.1.18 | CKV72_RS09550 | -
Methenyltetrahydrofolate Cyclohydrolase | Water + 5,10-Methenyltetrahydrofolate ⇌ 10-Formyltetrahydrofolate + proton | cytosol | 3.5.4.9 | CKV72_RS09555 or (CKV72_RS06515 and CKV72_RS06515) | -
Folylpolyglutamate Synthetase (10Fthf) | 10-Formyltetrahydrofolate + ATP + 4 L-glutamate → 10-formyltetrahydrofolate-[Glu](5) + ADP + 3 Water + proton + hydrogenphosphate | cytosol | 6.3.2.17 | CKV72_RS09540 and CKV72_RS09540 | -
Methylenetetrahydrofolate Dehydrogenase (NADP) | 5,10-Methylenetetrahydrofolate + Nicotinamide adenine dinucleotide phosphate ⇌ 5,10-Methenyltetrahydrofolate + Nicotinamide adenine dinucleotide phosphate - reduced | cytosol | 1.5.1.5 | CKV72_RS06515 and CKV72_RS06515 | -
5-Formethyltetrahydrofolate Cyclo-Ligase | 5-formyltetrahydrofolate(2-) + ATP → ADP + 5,10-Methenyltetrahydrofolate + hydrogenphosphate | cytosol | 6.3.3.2 | CKV72_RS03975 | -
Glutamate formiminotransferase (EC 2.1.2.5) @ Glutamate formyltransferase | 5-Formiminotetrahydrofolate + L-glutamate ⇌ N-Formimidoyl-L-glutamate + proton + 5,6,7,8-Tetrahydrofolate | cytosol | 2.1.2.5 | ftcD | -
tetrahydrofolate NAD oxidoreductase | 2 Nicotinamide adenine dinucleotide + 5,6,7,8-Tetrahydrofolate ⇌ Folate + proton + 2 Nicotinamide adenine dinucleotide - reduced | cytosol | 1.5.1.3 | - | -
TetrahydrofolateL-glutamate gamma-ligase (ADP-forming) | ATP + L-glutamate + 5,6,7,8-Tetrahydrofolate → ADP + proton + hydrogenphosphate + Tetrahydrofolyl-[Glu](2) | cytosol | 6.3.2.17 | CKV72_RS09540 and CKV72_RS09540 | -
Formate-Tetrahydrofolate Ligase | ATP + Formate + 5,6,7,8-Tetrahydrofolate → 10-Formyltetrahydrofolate + ADP + hydrogenphosphate | cytosol | 6.3.2.17 | CKV72_RS09555 | -
5-Methyltetrahydrofolate:NAD+ Oxidoreductase / Ec:1.5.1.20 | 5-Methyltetrahydrofolate + Nicotinamide adenine dinucleotide ⇌ 2 proton + 5,10-Methylenetetrahydrofolate + Nicotinamide adenine dinucleotide - reduced | cytosol | 1.5.1.20 | - | -

Genes: CKV72_RS02585, CKV72_RS10825, CKV72_RS09540, CKV72_RS09550, CKV72_RS03975, CKV72_RS09555, ftcD, CKV72_RS06515

Subsystem: Folate metabolism